Organism: Oryza meridionalis
Source: OmeridionalisCyc enzyme list, placed on PMN pathways by enzyme name (computationally predicted pathway/genome database)

Reactions in order:
1. methylsalicylate + H2O => H+ + salicylate + methanol (EC 3.1.1.1)
   enzyme: methylsalicylate esterase, encoded by OMERI01G13830, OMERI05G12490
2. acibenzolar-S-methyl + H2O => acibenzolar + methanol (EC 3.1.1.1)
   no enzyme is linked to this step in the database

Genes (2): OMERI01G13830, OMERI05G12490

This is the pathway methylsalicylate degradation

Identifier: PWY18C3-24
Pathway class: Metabolic Clusters; Phenylpropanoid Derivative Degradation
Linked pathways: methylsalicylate -> methylsalicylate biosynthesis
Expected taxonomic range: Magnoliopsida
Expected taxonomic range: Magnoliopsida
References: PMID 2088175, 11459065, 7858199, 17746925, 9489012, 12297650, 18631626, 8758979, 8624439, 17108957, 15337097, 17834449, 12837250, 22785561, 22699612, 19820324, 21535470, 25584724, 27303403, 20687805, 19131332, 17916738, 14673096, 12223676, 15668381, 20621100

Summary (from the reference record of this pathway):
The conversion of methylsalicylate to salicylate is part of the systemic acquired resistance (SAR) in plants. Plant defense is based on the interaction between pathogen and host on the molecular level, often referred to as gene-for-gene interaction [PMID 2088175] which elicits a response such as ion flux changes, increased production of reactive oxygen species (ROS) or the release/production of salicylate, nitric oxide and increased expression of pathogen related (PR) genes [PMID 11459065]. The hydroxybenzoate salicylate has been recognized as a stress hormone that functions as a signal in the SAR pathway in plants [PMID 7858199]. It has been proposed to be involved in the activation of plant defensive actions at both the infection as well as distal, uninfected sites, hence acting systemically. Plants attacked by pathogens often accumulate high amounts of salicylate [PMID 17746925]. Salicylate can be metabolized in plants in various ways and may occur as a methylated [PMID 9489012] (see methylsalicylate biosynthesis) or glucose conjugated compound [PMID 12297650] (compare also with phenylpropanoid volatiles glycoconjugation (tomato)). The expression of pathogen related (PR) genes in tobacco when infected with the tobacco mosaic virus (TMV) is similar to PR gene expressions after treatment with exogenous salicylate [PMID 18631626]. At the same time levels of methylsalicylate rise up in response to pathogen invasion. Aside from pathogen infections systemic acquired resistance (SAR) has been reported to be induced by a number of chemicals such as the above mentioned salicylate but also the synthetic compound acibenzolar-S-methyl [PMID 8758979] and at least for local resistance 2,2,2,2'-tetra-fluoroacetophenone [PMID 20687805, 19131332]. The former is widely used in agriculture because of its low toxicological impact on plants compared to commercially used pesticides [PMID 8624439]. The plant immune system is fine-tuned to attacks of pathogens and may respond directly or indirectly in various ways, for instance in form of a hypersensitive response (HR) [PMID 17108957]. There are still many open questions regarding the SAR immune response in plants but a clearer picture of the process has been obtained over the last years (reviewed in [PMID 7858199]). Although salicylate has been reported to be involved in many developmental processes in plants including thermogenesis [PMID 17834449] and stresses of biotic or abiotic nature the main focus of research was upon its role in plant immune responses and respective signaling pathways. The mechanism through which salicylate operates in the SAR immune response appears to be via methylsalicylate, which functions as a mobile signal in the phloem [PMID 17916738] and is re-converted to salicylate at the target issues by the action of the methylsalicylate esterase. The released salicylate then initiates the SAR response and induces the expression of NPR genes [PMID 15337097]. The latter, particularly NPR1 might be induced via redox changes [PMID 12837250] and has also been shown to interact with other NPR genes [PMID 22785561, 22699612]. However, not all immune responses in plants are upregulated in the same way. Some defense related pathways are responsive to salicylate but independent of NPR1 [PMID 19820324, 21535470]. Consequently, salicylate may not act as an receptor in the traditional sense but through many targets in various developmental processes related to biochemistry, physiology and pathology in plants and animals ([PMID 14673096, 25584724] and summarized in [PMID 27303403]). The purified methylsalicylate esterase from Nicotiana tabacum (SABP2) [PMID 12223676] was studied with respect to local and systemic resistance against the tobacco mosaic virus (TMV) [PMID 14673096]. Biochemical and structural research of the protein revealed the high affinity towards salicylate which allows the regulation of the enzyme at distal, unaffected tissues. The catalytic triad characteristic for the α/β hydrolase superfamily (Ser-81, His-238, and Asp-210) was present in SABP2 with Ser-81 being determined as essential for esterase activity [PMID 15668381]. The SABP2 encoded protein was shown to also catalyze the conversion of acibenzolar-S-methyl to acibenzolar. Interestingly, SABP2 silenced plants treated with acibenzolar-S-methyl (ASM) were unable to induce the expression of pathogenesis related (PR) genes, especially PR-1 whereas the same plants treated with the esterase product, i.e. acibenzolar elicit a SAR response. This indicates that the SABP2 encoded methylsalicylate esterase does not act as receptor in the SAR immune response but rather as a biochemical mediator in the SAR signaling pathway [PMID 20621100]. In contrast to tobacco which has very low concentrations of salicylate in non-induced tissues, potato (Solanum tuberosum) contains naturally rather high amounts of salicylate. Nevertheless, the methylsalicyl esterase (MES1) characterized from potato exhibited not only comparable biochemical properties but also, via its catalyzed reaction to form salicylate from methylsalicylate, elicited corresponding immune responses in this plant. In general, silencing of MES1 in Solanum tuberosum resulted in a different SAR, increased the level of methylsalicylate at induced leaves under concurrent decreased levels of salicylate at distal, untreated tissues and diminished the expression of pathogen-related (PR) genes, e.g. PR-1 [PMID 20687805].
